1,6-anhydro-N-acetylmuramate degradation in Trinickia caryophylli

Class: Amino-sugar metabolism. Proteins placed by automatic annotation (unreviewed entries).

Member: anhydro-N-acetylmuramic acid kinase (EC 2.7.1.170). Genes: anmK (SAMN06295900_101123, A0A1X7CBK0)
  1,6-anhydro-N-acetyl-beta-muramate + ATP + H2O = N-acetyl-D-muramate 6-phosphate + ADP + H(+) [RHEA:24952]
